MapMan bin: Protein biosynthesis > organelle machinery > plastidial ribosome > small ribosomal subunit proteome > component psPSRP4
Species: Salvia bowleyana
Database: MapMan bin assignment (PLAZA 5.0)
Identifier: 17.7.2.2.24
Parent bin: Protein biosynthesis > organelle machinery > plastidial ribosome > small ribosomal subunit proteome

Genes assigned to this bin (1):
- SalBow6G1146
